Synthesis of DNA

Organism: Cicer arietinum
Source: Plant Reactome R-CAR-9675868; GO: DNA replication (GO:0006260)

Inferred computationally, by protein orthology, from the curated rice pathway; names of forms and residue numbers follow that pathway's proteins.

Part of: S phase
Sub-pathways:
- DNA replication Initiation (followed by: DNA strand Elongation)
- DNA strand Elongation (followed by: Maturation)
- Maturation

Participating genes (sub-pathways included) (17): Ca_00807, Ca_02160, Ca_03585, Ca_03871, Ca_04212, Ca_05156, Ca_05442, Ca_07311, Ca_08742, Ca_10614, Ca_12014, Ca_12659, Ca_14433, Ca_15214, Ca_15408, Ca_15583, Ca_16801